AMP biosynthesis via de novo pathway in Capsella rubella

Class: Purine metabolism. Proteins placed by automatic annotation (unreviewed entries).

Sub-pathway: AMP from IMP
Step 1 of 2: adenylosuccinate synthase (EC 6.3.4.4). Genes: CARUB_v10017040mg (R0HFF5)
  IMP + L-aspartate + GTP = N(6)-(1,2-dicarboxyethyl)-AMP + GDP + phosphate + 2 H(+) [RHEA:15753]
Step 2 of 2: adenylosuccinate lyase (EC 4.3.2.2). Genes: CARUB_v10004589mg (R0F3Z3)
  N(6)-(1,2-dicarboxyethyl)-AMP = fumarate + AMP [RHEA:16853]
  (2S)-2-[5-amino-1-(5-phospho-beta-D-ribosyl)imidazole-4-carboxamido]succinate = 5-amino-1-(5-phospho-beta-D-ribosyl)imidazole-4-carboxamide + fumarate [RHEA:23920]
